Glycolysis in [Clostridium] leptum DSM 753

Class: Carbohydrate degradation. Proteins placed by automatic annotation (unreviewed entries).

Sub-pathway: D-glyceraldehyde 3-phosphate and glycerone phosphate from D-glucose
Step 1 of 4: hexokinase (EC 2.7.1.1). Genes: CH238_14460 (A7VQQ7)
  D-fructose + ATP = D-fructose 6-phosphate + ADP + H(+) [RHEA:16125]
Step 2 of 4: glucose-6-phosphate isomerase (EC 5.3.1.9). Genes: pgi (CH238_09080, A7VPT9)
  alpha-D-glucose 6-phosphate = beta-D-fructose 6-phosphate [RHEA:11816]
Step 3 of 4: 6-phosphofructokinase (EC 2.7.1.11). Genes: pfkA (CH238_09050, A7VPT0), pfkA (CH238_00485, A0A855AAA6)
  beta-D-fructose 6-phosphate + ATP = beta-D-fructose 1,6-bisphosphate + ADP + H(+) [RHEA:16109]

Sub-pathway: D-glyceraldehyde 3-phosphate from glycerone phosphate
Step 1 of 1: triose-phosphate isomerase (EC 5.3.1.1). Genes: tpiA (CH238_05765, A7VRE5)
  D-glyceraldehyde 3-phosphate = dihydroxyacetone phosphate [RHEA:18585]

Sub-pathway: pyruvate from D-glyceraldehyde 3-phosphate
Step 2 of 5: phosphoglycerate kinase (EC 2.7.2.3). Genes: pgk (CH238_05770, A0A855A7A6)
  (2R)-3-phosphoglycerate + ATP = (2R)-3-phospho-glyceroyl phosphate + ADP [RHEA:14801]
Step 3 of 5: phosphoglycerate mutase (2,3-diphosphoglycerate-dependent) (EC 5.4.2.11); phosphoglycerate mutase (2,3-diphosphoglycerate-independent) (EC 5.4.2.12). Genes: gpmI (CH238_05760, A7VRE6)
  (2R)-2-phosphoglycerate = (2R)-3-phosphoglycerate [RHEA:15901]
Step 5 of 5: pyruvate kinase (EC 2.7.1.40). Genes: pyk (CH238_04945, A7VZ96)
  pyruvate + ATP = phosphoenolpyruvate + ADP + H(+) [RHEA:18157]
